A KEGG organism pathway
Organism: Yokenella regensburgei (Prokaryotes > Bacteria > Enterobacteria > Yokenella)
The steps and any description are KEGG's general ones. This genome's genes are matched to them by orthology.

Genes
  ppiA (HEC60_16300): peptidylprolyl isomerase [K03767; EC 5.2.1.8]

Name of this pathway: Viral life cycle - HIV-1 - Yokenella regensburgei
KEGG pathway yre03250
Class: Genetic Information Processing > Information processing in viruses
